Biosynthesis of various plant secondary metabolites - Pyrococcus furiosus DSM 3638
KEGG pathway pfu00999
Organism: Pyrococcus furiosus DSM 3638 (Prokaryotes > Archaea > Methanobacteriota > Pyrococcus)
Genes are placed on KEGG's reference pathway by orthology. The organism may not use every step.
Class: Metabolism > Biosynthesis of other secondary metabolites

## Reactions
* L-Methionine => S-Adenosyl-L-methionine. Orthophosphate + Diphosphate + S-Adenosyl-L-methionine <=> ATP + L-Methionine + H2O (R00177, EC 2.5.1.6). Catalysed by S-adenosylmethionine synthetase: PF1866.
* cis-beta-D-Glucosyl-2-hydroxycinnamate => cis-2-Hydroxycinnamate. cis-beta-D-Glucosyl-2-hydroxycinnamate + H2O <=> cis-2-Hydroxycinnamate + D-Glucose (R04998, EC 3.2.1.21). Catalysed by beta-glucosidase: PF0442.
* 3-Dehydroshikimate => 3,5-Dehydroshikimate. 3-Dehydroshikimate + NADP+ <=> 3,5-Dehydroshikimate + NADPH + H+ (R12885, EC 1.1.1.25). Catalysed by shikimate dehydrogenase: PF1693.
